MapMan bin: RNA biosynthesis > transcriptional regulation > transcription factor (LFY)
Species: Physcomitrium patens
Database: MapMan bin assignment (PLAZA 5.0)
Identifier: 15.5.38
Parent bin: RNA biosynthesis > transcriptional regulation

Genes assigned to this bin (2):
- LOC112279259 (floricaula/leafy-like protein FL1)
- LOC112290150 (floricaula/leafy-like protein FL1)
